Amino sugar and nucleotide sugar metabolism - Acetilactobacillus jinshanensis
KEGG pathway lji00520
Organism: Acetilactobacillus jinshanensis (Prokaryotes > Bacteria > Bacilli > Acetilactobacillus)
Derived from the reference map by orthology, which does not show that the pathway is active here.
Class: Metabolism > Glycan biosynthesis and metabolism

## UDP-Glc biosynthesis, Glc => UDP-Glc (module M00549, complete in this genome)
1) alpha-D-Glucose => alpha-D-Glucose 6-phosphate. ATP + alpha-D-Glucose <=> ADP + alpha-D-Glucose 6-phosphate (R01786, EC 2.7.1.2). Catalysed by glucokinase: ELX58_05780.
2) alpha-D-Glucose 6-phosphate <=> D-Glucose 1-phosphate. D-Glucose 1-phosphate <=> alpha-D-Glucose 6-phosphate (R00959, EC 5.4.2.2). Catalysed by phosphoglucomutase: ELX58_00495.
3) D-Glucose 1-phosphate <=> UDP-glucose. UTP + D-Glucose 1-phosphate <=> Diphosphate + UDP-glucose (R00289, EC 2.7.7.9). Catalysed by UTP--glucose-1-phosphate uridylyltransferase: galU (ELX58_06810).

## UDP-MurNAc biosynthesis, Fru-6P => UDP-MurNAc (module M00995, partly present)
1) D-Fructose 6-phosphate => D-Glucosamine 6-phosphate. L-Glutamine + D-Fructose 6-phosphate <=> L-Glutamate + D-Glucosamine 6-phosphate (R00768, EC 2.6.1.16). Catalysed by glutamine---fructose-6-phosphate transaminase (isomerizing): glmS (ELX58_06685).
2) D-Glucosamine 6-phosphate <=> alpha-D-Glucosamine 1-phosphate. Reaction R02060. No gene is listed for this step.
3) alpha-D-Glucosamine 1-phosphate => N-Acetyl-alpha-D-glucosamine 1-phosphate. Acetyl-CoA + alpha-D-Glucosamine 1-phosphate <=> CoA + N-Acetyl-alpha-D-glucosamine 1-phosphate (R05332, EC 2.3.1.157). Catalysed by bifunctional UDP-N-acetylglucosamine pyrophosphorylase / glucosamine-1-phosphate N-acetyltransferase: glmU (ELX58_07240).
4) N-Acetyl-alpha-D-glucosamine 1-phosphate => UDP-N-acetyl-alpha-D-glucosamine. UTP + N-Acetyl-alpha-D-glucosamine 1-phosphate <=> Diphosphate + UDP-N-acetyl-alpha-D-glucosamine (R00416, EC 2.7.7.23). Catalysed by bifunctional UDP-N-acetylglucosamine pyrophosphorylase / glucosamine-1-phosphate N-acetyltransferase: glmU.
5) UDP-N-acetyl-alpha-D-glucosamine => UDP-N-acetyl-3-(1-carboxyvinyl)-D-glucosamine. Phosphoenolpyruvate + UDP-N-acetyl-alpha-D-glucosamine <=> UDP-N-acetyl-3-(1-carboxyvinyl)-D-glucosamine + Orthophosphate (R00660, EC 2.5.1.7). Catalysed by UDP-N-acetylglucosamine 1-carboxyvinyltransferase: ELX58_07210.
6) UDP-N-acetyl-3-(1-carboxyvinyl)-D-glucosamine => UDP-N-acetylmuramate. UDP-N-acetylmuramate + NAD+ <=> UDP-N-acetyl-3-(1-carboxyvinyl)-D-glucosamine + NADH + H+ (R03191, EC 1.3.1.98). Catalysed by UDP-N-acetylmuramate dehydrogenase: murB (ELX58_06705). Alternatively: UDP-N-acetylmuramate + NADP+ <=> UDP-N-acetyl-3-(1-carboxyvinyl)-D-glucosamine + NADPH + H+ (R03192, EC 1.3.1.98). Catalysed by UDP-N-acetylmuramate dehydrogenase: murB.

## Further reactions
D-Fructose 6-phosphate <=> D-Mannose 6-phosphate. D-Mannose 6-phosphate <=> D-Fructose 6-phosphate (R00772, EC 5.3.1.8). Catalysed by mannose-6-phosphate isomerase: ELX58_03110.
UDP-glucose <=> UDP-alpha-D-galactose (R00291, EC 5.1.3.2). Catalysed by UDP-glucose 4-epimerase: galE (ELX58_00190), galE (ELX58_04240).
UDP-N-acetyl-alpha-D-glucosamine <=> UDP-N-acetyl-D-mannosamine (R00420, EC 5.1.3.14). Catalysed by UDP-N-acetylglucosamine 2-epimerase (non-hydrolysing): ELX58_01560.
Chitobiose => N-Acetyl-D-glucosamine. Chitobiose + H2O <=> 2 N-Acetyl-D-glucosamine (R00022, EC 3.2.1.52). Catalysed by beta-N-acetylhexosaminidase: ELX58_04225.
alpha-D-Glucose 6-phosphate <=> beta-D-Fructose 6-phosphate (R02740, EC 5.3.1.9). Catalysed by glucose-6-phosphate isomerase: ELX58_04780.
alpha-D-Glucose 6-phosphate <=> D-Fructose 6-phosphate (R13199, EC 5.3.1.9). Catalysed by glucose-6-phosphate isomerase: ELX58_04780.
D-Fructose => D-Fructose 6-phosphate. ATP + D-Fructose <=> ADP + D-Fructose 6-phosphate (R00760, EC 2.7.1.4). Catalysed by fructokinase: ELX58_04775, ELX58_04785, ELX58_07665.

## Modules complete in this genome
UDP-Glc biosynthesis, Glc => UDP-Glc (M00549)
